Organism: Populus trichocarpa
Source: PlantGSEA

Genes (2):
Potri.005G085400, Potri.010G238800

Set: KEGG_IRON-SULFUR_CLUSTER_ASSEMBLY_PROTEIN
iron-sulfur cluster assembly protein
